Integrin signaling - Argentina anserina (silverweed cinquefoil)
KEGG pathway aans04518
Organism: Argentina anserina (silverweed cinquefoil) (Eukaryotes > Plants > Eudicots > Rose family)
Projected from a reference pathway through KEGG orthologs, so not all of it need apply to this organism.
Only part of this genome's gene assignments is listed here.

## Interactions and regulation (reference wiring, genes placed by orthology)
- Key: -> activation, -| inhibition, => induced expression, =| repressed expression, --- binding, -+- dissociation, ..> indirect effect, -/- lost interaction, ... state change.
- 126785764 [ILK] -| 126793270 [GSK3B] (phosphorylation)

## Genes
- 126793270: glycogen synthase kinase 3 beta [K03083; EC 2.7.11.26]
- 126783548: rac-like GTP-binding protein RAC1 [K04392]
- 126784622: rac-like GTP-binding protein 5 [K04392]
- 126796275: rac-like GTP-binding protein 3 [K04392]
- 126799094: rac-like GTP-binding protein ARAC1 [K04392]
- 126800987: rac-like GTP-binding protein RAC2 isoform X1 [K04392]
- 126801639: LOW QUALITY PROTEIN: rac-like GTP-binding protein RAC2 [K04392]
- 126805123: rac-like GTP-binding protein ARAC7 [K04392]
- 126785764: integrin-linked kinase [K06272; EC 2.7.11.1]
- 126785420: serine\/threonine-protein kinase TOR [K07203; EC 2.7.11.1]
